TCA cycle in Finegoldia magna ATCC 29328

Genome GCF_000010185.1 (Tissierellia); 1 of 16 orthologous groups present.

- FumC, Fumarase hydratase, class II (COG0114; EC 4.2.1.2): FMG_RS00065 (WP_041250565.1, 456 aa)
  (S)-malate = fumarate + H2O
Not found in this genome: GltA (COG0372), AcnA (COG1048), AcnB (COG1049), Icd (COG0538), IcdM (COG2838), LeuB (COG0473), SucA (COG0567), SucD (COG0074), SucC (COG0045), SdhA (COG1053), SdhB/FrdB (COG0479), TtdA (COG1951), FumA (COG1838), Mdh (COG0039), AllD (COG2055)
